Phosphatidylglycerol biosynthesis in Ursus maritimus

Class: Phospholipid metabolism. Proteins placed by automatic annotation (unreviewed entries).

Sub-pathway: phosphatidylglycerol from CDP-diacylglycerol
Step 1 of 2: CDP-diacylglycerol--glycerol-3-phosphate 1-phosphatidyltransferase (EC 2.7.8.5). Genes: PGS1 (A0A8M1GK27)
  a CDP-1,2-diacyl-sn-glycerol + sn-glycerol 3-phosphate = a 1,2-diacyl-sn-glycero-3-phospho-(1'-sn-glycero-3'-phosphate) + CMP + H(+) [RHEA:12593]
